Menaquinone biosynthesis in Mucilaginibacter gossypii

Class: Quinol/quinone metabolism. Proteins placed by automatic annotation (unreviewed entries).

Sub-pathway: menaquinol from 1,4-dihydroxy-2-naphthoate
Step 2 of 2: demethylmenaquinone methyltransferase (EC 2.1.1.163). Genes: menG (SAMN05192573_114122, A0A1G8GP42)
  a 2-demethylmenaquinol + S-adenosyl-L-methionine = a menaquinol + S-adenosyl-L-homocysteine + H(+) [RHEA:42640]

Not placed at a step:
Member: futalosine hydrolase (EC 3.2.2.26). Genes: mqnB (SAMN05192573_12723, A0A1G8MHA3)
  futalosine + H2O = dehypoxanthine futalosine + hypoxanthine [RHEA:25904]
Member: aminodeoxyfutalosine synthase (EC 2.5.1.120). Genes: mqnE (SAMN05192573_103438, A0A1G7UCK7)
  3-[(1-carboxyvinyl)-oxy]benzoate + S-adenosyl-L-methionine + H2O = 6-amino-6-deoxyfutalosine + hydrogencarbonate + L-methionine + H(+) [RHEA:33075]
Member: 5,8-dihydroxy-2-naphthoate synthase (EC 4.1.99.29). Genes: mqnD (SAMN05192573_12722, A0A1G8MH15)
  cyclic dehypoxanthinylfutalosinate = 1,4-dihydroxy-6-naphthoate + dihydroxyacetone [RHEA:33087]
Member: chorismate dehydratase (EC 4.2.1.151). Genes: mqnA (SAMN05192573_103440, A0A1G7UB78)
  chorismate = 3-[(1-carboxyvinyl)-oxy]benzoate + H2O [RHEA:40051]
